# Viral protein interaction with cytokine and cytokine receptor - Sorex fumeus (smoky shrew)
KEGG pathway sfum04061
Organism: Sorex fumeus (smoky shrew) (Eukaryotes > Animals > Mammals > Eulipotyphla)
Genes are placed on KEGG's reference pathway by orthology. The organism may not use every step.
Class: Environmental Information Processing > Signaling molecules and interaction

Interactions and regulation (reference wiring, genes placed by orthology)
Key: -> activation, -| inhibition, => induced expression, =| repressed expression, --- binding, -+- dissociation, ..> indirect effect, -/- lost interaction, ... state change.
CCL5 group (CCL5, 130035043 [CCL3], 130035031 [CCL8], 130035032 [CCL13]) -> CCR1
CCL24 group (CCL5, CCL24, CCL26, CCL27, CCL28, 130035032 [CCL13], 130035418 [CCL11], 130026500 [CCL27]) -> CCR3
CCL20 -> CCR6
CXCL12/130032607 [CXCL12] -> CXCR4/ACKR3
IL10 -> IL10RA
TNF -> TNFRSF1A
LTA -> TNFRSF1A; LTBR
TNFSF14 -> LTBR
CCL5/130043691 [CCL22] -> CCR4
CXCL6 group (CXCL6, CXCL8, PPBP, 130020753 [CXCL1_2_3]) -> CXCR2/130021175 [CXCR2]
IL6 -> IL6R
CCL27 group (CCL27, 130035031 [CCL8], 130035032 [CCL13], 130026500 [CCL27]) -> 130037898 [CCR2]
IL2 -> the complex of IL2RG + IL2RB + IL2RA; the complex of IL2RG + IL2RB
130035043 [CCL3] group (CCL5, 130035043 [CCL3], 130035922 [CCL4], 130035031 [CCL8]) -> 130037901 [CCR5]
CCL27/CCL28/130026500 [CCL27] -> CCR10
CXCL13 -> CXCR5
130017821 [XCL] -> XCR1
IL18 -> the complex of IL18RAP + IL18R1
CCL19/CCL21 -> ACKR4/CCR7
CX3CL1 -> CX3CR1
IL19 -> the complex of IL20RB + IL20RA
IL34 -> CSF1R
CSF1 -> CSF1R

Genes
TNF (130035954): tumor necrosis factor superfamily, member 2 [K03156]
TNFRSF1A (130016188): tumor necrosis factor receptor superfamily member 1A [K03158]
LTBR (130016175): lymphotoxin beta receptor TNFR superfamily member 3 [K03159]
CCR1 (130037900): C-C chemokine receptor type 1 [K04176]
130037898: C-C chemokine receptor type 2 [K04177]
CCR3 (130037899): C-C chemokine receptor type 3 [K04178]
CCR4 (130037834): C-C chemokine receptor type 4 [K04179]
130037901: C-C chemokine receptor type 5-like [K04180]
CCR6 (130033289): C-C chemokine receptor type 6 [K04181]
CCR7 (130036047): C-C chemokine receptor type 7 [K04182]
CCR8 (130037507): C-C chemokine receptor type 8 [K04183]
CCR9 (130037751): C-C chemokine receptor type 9 [K04184]
CCR10 (130035116): C-C chemokine receptor type 10 [K04185]
ACKR4 (130037748): atypical chemokine receptor 4 [K04186]
CXCR4 (130026910): C-X-C chemokine receptor type 4 [K04189]
CXCR5 (130016919): C-X-C chemokine receptor type 5 [K04190]
CX3CR1 (130037700): CX3C chemokine receptor 1 [K04192]
XCR1 (130037866): XC chemokine receptor 1 [K04193]
ACKR3 (130030354): C-X-C chemokine receptor type 7 (atypical chemokine receptor 3) [K04304]
TNFSF10 (130020094): tumor necrosis factor ligand superfamily member 10 [K04721]
CXCR2 (130020941): C-X-C chemokine receptor type 2 [K05050]
130021175: C-X-C chemokine receptor type 2 [K05050]
IL6R (130032084): interleukin 6 receptor [K05055]
IL6ST (130021338): interleukin 6 signal transducer [K05060]
IL2RA (130023980): interleukin 2 receptor alpha [K05068]
IL2RB (130044816): interleukin 2 receptor beta [K05069]
IL2RG (130038156): interleukin 2 receptor gamma [K05070]
CSF1R (130032944): (RefSeq) macrophage colony-stimulating factor 1 receptor [K05090; EC 2.7.10.1]
IL10RA (130016936): interleukin 10 receptor alpha [K05134]
IL20RA (130034651): interleukin 20 receptor alpha [K05136]
IL20RB (130030684): interleukin 20 receptor beta [K05137]
IL22RA1 (130031576): interleukin 22 receptor alpha 1 [K05138]
IL18R1 (130037456): interleukin 18 receptor 1 [K05173]
IL18RAP (130037445): interleukin 18 receptor accessory protein [K05174]
IL6 (130027422): interleukin 6 [K05405]
PF4V1 (130020797): platelet factor 4 [K05407]
130035043: C-C motif chemokine 3-like [K05408]
CXCL9 (130020805): C-X-C motif chemokine 9 [K05416]
IL2 (130042363): interleukin 2 [K05429]
IL10 (130028393): interleukin 10 [K05443]
IL19 (130028420): interleukin 19 [K05444]
CSF1 (130031629): macrophage colony-stimulating factor 1 [K05453]
LTA (130036040): lymphotoxin alpha (TNF superfamily, member 1) [K05468]
TNFSF14 (130018872): tumor necrosis factor ligand superfamily member 14 [K05477]
IL18 (130016846): interleukin 18 [K05482]
130020753: C-X-C motif chemokine 2-like isoform X1 [K05505]
CXCL6 (130020573): C-X-C motif chemokine 5/6 [K05506]
130017821: C motif chemokine [K05507]
CX3CL1 (130044472): C-X3-C motif chemokine 1 [K05508]
CCL19 (130026582): C-C motif chemokine 19 [K05512]
CCL28 (130021448): C-C motif chemokine 28 [K05513]
PPBP (130020781): platelet basic protein [K10029]
CXCL8 (130020787): interleukin 8 [K10030]
130032607: C-X-C motif chemokine 12 [K10031]
CXCL12 (130038646): C-X-C motif chemokine 12 [K10031]
CXCL13 (130020804): C-X-C motif chemokine 13 [K10032]
CXCL14 (130032770): C-X-C motif chemokine 14 [K10033]
CCL5 (130035747): C-C motif chemokine 5 [K12499]
CXCL10 (130020641): C-X-C motif chemokine 10 [K12671]
CXCL11 (130020563): C-X-C motif chemokine 11 [K12672]
130035922: C-C motif chemokine 4 [K12964]
CCL20 (130030169): C-C motif chemokine 20 [K14625]
CCL21 (130026513): C-C motif chemokine 21 [K16062]
130035032: C-C motif chemokine 13 [K16595]
130035031: C-C motif chemokine 8 [K16596]
130035418: C-C motif chemokine 11 [K16597]
130026500: C-C motif chemokine 27 [K16598]
CCL27 (130026581): C-C motif chemokine 27 [K16598]
130043691: C-C motif chemokine 22 [K21095]
CCL26 (130017568): C-C motif chemokine 26 [K21096]
CCL24 (130017549): C-C motif chemokine 24 [K21097]
IL34 (130043850): interleukin 34 [K22633]
